MapMan bin: Secondary metabolism > phenolics > coumarin biosynthesis
Species: Solanum lycopersicum
Database: MapMan bin assignment (PLAZA 5.0)
Identifier: 9.2.3
Parent bin: Secondary metabolism > phenolics
Child terms with annotated genes: Secondary metabolism > phenolics > coumarin biosynthesis > coumarin synthase (COSY) (1)

Secondary metabolism > phenolics > coumarin biosynthesis > coumarin synthase (COSY) (1):
- Solyc04g079720.4
